Organism: Galdieria sulphuraria
Source: MapMan bin assignment (Mercator4 X4, Ensembl Plants 39)

Transport (1):
Gasu_31890

MapMan bin: Phytohormones > auxin
Identifier: 11.2
Parent bin: Phytohormones
Child terms with annotated genes: Phytohormones > auxin > transport (1)
